(R)-mevalonate biosynthesis in Sphaerulina musiva SO2202

Class: Metabolic intermediate biosynthesis. Proteins placed by automatic annotation (unreviewed entries).

Sub-pathway: (R)-mevalonate from acetyl-CoA
Step 3 of 3: hydroxymethylglutaryl-CoA reductase (NADPH) (EC 1.1.1.34). Genes: SEPMUDRAFT_63486 (M3C3C5)
  (R)-mevalonate + 2 NADP(+) + CoA = (3S)-3-hydroxy-3-methylglutaryl-CoA + 2 NADPH + 2 H(+) [RHEA:15989]
